L-arabinose degradation via L-ribulose in Chryseobacterium defluvii

Class: Carbohydrate degradation. Proteins placed by automatic annotation (unreviewed entries).

Sub-pathway: D-xylulose 5-phosphate from L-arabinose (bacterial route)
Step 1 of 3: L-arabinose isomerase (EC 5.3.1.4). Genes: araA (BCF58_0937, A0A495SQQ0)
  beta-L-arabinopyranose = L-ribulose [RHEA:14821]
Step 2 of 3: ribulokinase (EC 2.7.1.16). Genes: BCF58_0935 (A0A495SQD5)
  L-ribulose + ATP = L-ribulose 5-phosphate + ADP + H(+) [RHEA:22072]
